# Protein biosynthesis > ribosome biogenesis > large ribosomal subunit (LSU) > LSU proteome > component RPL3

Organism: Lactuca sativa
Source: MapMan bin assignment (PLAZA 5.0)

Genes assigned to this bin (3):
- Lsat_1_v5_gn_6_100660
- Lsat_1_v5_gn_7_75821
- Lsat_1_v5_gn_9_41900

Identifier: 17.1.2.1.1
Parent bin: Protein biosynthesis > ribosome biogenesis > large ribosomal subunit (LSU) > LSU proteome
